Myo-inositol degradation into D-glucuronate in Bombus bifarius

Class: Polyol metabolism. Proteins placed by automatic annotation (unreviewed entries).

Sub-pathway: D-glucuronate from myo-inositol
Step 1 of 1: inositol oxygenase (EC 1.13.99.1). Genes: LOC117208356 (A0A6P8MSU4)
  myo-inositol + O2 = D-glucuronate + H2O + H(+) [RHEA:23696]
